A KEGG organism pathway
Organism: Anopheles marshallii (Eukaryotes > Animals > Insects > Diptera)
Derived from the reference map by orthology, which does not show that the pathway is active here.
Only part of this genome's gene assignments is listed here.

Reactions:
* Phenylpyruvate <=> L-Phenylalanine. L-Phenylalanine + 2-Oxoglutarate <=> Phenylpyruvate + L-Glutamate (R00694, EC 2.6.1.1, 2.6.1.5). Catalysed by tyrosine aminotransferase: Tat (128719627); aspartate aminotransferase, cytoplasmic: Got1 (128709970); aspartate aminotransferase, mitochondrial: Got2 (128716048).
* 3-(4-Hydroxyphenyl)pyruvate <=> L-Tyrosine. L-Tyrosine + 2-Oxoglutarate <=> 3-(4-Hydroxyphenyl)pyruvate + L-Glutamate (R00734, EC 2.6.1.1, 2.6.1.5). Catalysed by tyrosine aminotransferase: Tat; aspartate aminotransferase, cytoplasmic: Got1; aspartate aminotransferase, mitochondrial: Got2.
* L-Phenylalanine => L-Tyrosine. Tetrahydrobiopterin + L-Phenylalanine + Oxygen <=> Dihydrobiopterin + L-Tyrosine + H2O (R01795, EC 1.14.16.1). Catalysed by phenylalanine-4-hydroxylase: 128713935.

The pathway described above: Phenylalanine, tyrosine and tryptophan biosynthesis - Anopheles marshallii
KEGG pathway amrs00400
Class: Metabolism > Amino acid metabolism
